choline biosynthesis III

Organism: Arabidopsis thaliana Ler
Source: LerCyc enzyme list, placed on PMN pathways by enzyme name (computationally predicted pathway/genome database)

Reactions in order:
1. H+ + phosphocholine + CTP => CDP-choline + diphosphate (EC 2.7.7.15; 2.7.7.15-RXN)
   enzyme: CTP:phosphocholine cytidylyltransferase, encoded by GENE-AXX17_AT2G28580, GENE-AXX17_AT4G17560
2. a 1,2-diacyl-sn-glycerol + CDP-choline => a phosphatidylcholine + CMP + H+ (EC 2.7.8.2; RXN-5781)
   enzyme: diacylglycerol cholinephosphotransferase, encoded by GENE-AXX17_AT3G27560, GENE-AXX17_AT1G14040
3. a phosphatidylcholine + H2O => a phosphatidate + choline + H+ (EC 3.1.4.4; PHOSCHOL-RXN)
   enzyme: phosphatidylcholine cholineesterase, encoded by GENE-AXX17_AT4G13300, GENE-AXX17_AT4G40920, GENE-AXX17_AT3G17660, GENE-AXX17_AT4G00320, GENE-AXX17_AT4G13310, GENE-AXX17_AT1G46860, GENE-AXX17_AT5G25280, GENE-AXX17_AT3G16510, GENE-AXX17_AT3G05210, GENE-AXX17_AT4G13340, GENE-AXX17_AT2G39330, GENE-AXX17_AT1G49680, GENE-AXX17_AT4G13320, GENE-AXX17_AT3G17650

Genes (18): GENE-AXX17_AT2G28580, GENE-AXX17_AT4G17560, GENE-AXX17_AT3G27560, GENE-AXX17_AT1G14040, GENE-AXX17_AT4G13300, GENE-AXX17_AT4G40920, GENE-AXX17_AT3G17660, GENE-AXX17_AT4G00320, GENE-AXX17_AT4G13310, GENE-AXX17_AT1G46860, GENE-AXX17_AT5G25280, GENE-AXX17_AT3G16510, GENE-AXX17_AT3G05210, GENE-AXX17_AT4G13340, GENE-AXX17_AT2G39330, GENE-AXX17_AT1G49680, GENE-AXX17_AT4G13320, GENE-AXX17_AT3G17650

Identifier: PWY-3561
Pathway class: Choline Biosynthesis
Part of: superpathway of choline biosynthesis
Evidence in the reference record: computational

Summary (from the reference record of this pathway):
General information: Choline is a fundamental metabolite in plants because of its contribution to the synthesis of the membrane phospholipid phosphatidylcholine, which accounts for 40 to 60% of lipids in non-plastid plant membranes [PMID 12215503]. Choline is also a precursor for the formation of glycine betaine (glycine betaine biosynthesis III (plants)) in certain plants such as spinach, where this osmoprotectant is accumulated and confers also tolerance to salinity, drought, and other environmental stresses. In addition choline has been recognized as an essential nutrient for humans [PMID 11481443]. The choline biosynthetic pathway enables plants to decouple choline synthesis from lipid metabolism (Kennedy pathway - diacylglycerol and triacylglycerol biosynthesis) and provides them with the metabolic flexibility to adapt to environmental conditions where large and variable amounts of choline are beneficial for survival [PMID 11461929]. Pathway information: The first step in choline biosynthesis is the direct decarboxylation of serine to ethanolamine [PMID 11461929], which is catalyzed by a serine decarboxylase unique to plants [PMID 14634155]. Ethanolamine is widely recognized as the entrance compound to choline biosynthesis. The pathway variant displayed (nucleotide pathway) represents the biosynthetic route as found in diverse plant families. The synthesis of choline from ethanolamine may take place at three parallel pathways, where three consecutive N-methylation steps are carried out either on free-bases, phospho-bases [PMID 10799484], phosphatidyl-bases [PMID 11481443] or a mixture of the latter. The synthesis of intermediates on both the phospho-base and phosphatidyl-base level includes the nucleotide pathway via CDP-phosphoaminoalcohol and the methylation pathway. However, it has been pointed out that the synthesis of phosphatidylethanolamine and phosphatidylcholine is characterized by a high degree of interaction and furcation on the various levels of arising intermediates. Consequently, it has been assumed that the reactions embedded in the nucleotide and methylation pathways may be two characteristics of one overall phosphoaminoalcohol pathway for the formation of phosphatidylcholine in plants. The release of choline from the different pathway levels is also species-specific. Phosphocholine can either be directly dephosphorylated to release choline as observed in spinach [PMID 12232019] or incorporated into phosphatidylcholine with the subsequent release of choline, as in tobacco [PMID 10806254]. The latter reaction has been shown to be specifically catalyzed by phospholipase D (phospholipases) in castor bean [PMID 8051126]. Although a well-defined physiological role of phospholipase D (PLD) still await further research, progress has been made to assign some members of the heterogeneous family of PLD's to distinct cellular functions. The remaining enzymes involved in this pathway, phosphoaminoalcohol cytidylyltransferase and CDP-aminoalcohol phosphotransferase, cover a broader spectrum of substrates. This may be beneficial to process the heterogeneous mixture of possible substrates but it also indicates that the pathway flux is probably controlled more upstream.
